MapMan bin: Vesicle trafficking > post-Golgi trafficking > target membrane fusion > regulation > regulatory protein (TMS)
Species: Dioscorea dumetorum
Database: MapMan bin assignment (PLAZA 5.0)
Identifier: 22.3.5.2.3
Parent bin: Vesicle trafficking > post-Golgi trafficking > target membrane fusion > regulation

Genes assigned to this bin (5):
DDU407G0303 DDU059G0181 DDU146G0001 DDU745G0015 DDU144G0005
